AGORA2 Anaerococcus prevotii ACS 065 V Col13: Methionine and cysteine metabolism
Organism: Anaerococcus prevotii ACS 065 V Col13
16 reactions and 19 genes.

1. Methyltransferase, EC 2.1.1.-
   5 Methyltetrahydropteroyltri L glutamate + S-Adenosyl-L-homocysteine + H+ <=> S-Adenosyl-L-methionine + Tetrahydropteroyltri L glutamate  (cytosol)
   Genes: WP_004835229.1

2. S-adenosyl-L-methionine:S-adenosyl-L-methionine 3-amino-3-carboxypropyltransferase
   3 S-Adenosyl-L-methionine <=> 3 5-Methylthioadenosine + 4 H+ + Nicotianamine  (cytosol)
   Genes: HMPREF9290_RS02215

3. Adenosylhomocysteinase, EC 3.3.1.1
   S-Adenosyl-L-homocysteine + H2O <=> Adenosine + L-homocysteine  (cytosol)
   Genes: HMPREF9290_RS03855 or WP_004834761.1

4. Cystathionine Beta-Synthase, EC 4.2.1.22
   L-homocysteine + L-serine => L-cystathionine + H2O  (cytosol)
   Genes: 879305.3.439_5.peg

5. Cystathionine G-Lyase, EC 4.4.1.1
   L-cystathionine + H2O => 2-Oxobutanoate + L-cysteine + Ammonium  (cytosol)
   Genes: WP_004834239.1

6. Cysteine Desulfhydrase, EC 4.4.1.1
   L-cysteine + H2O => Hydrogen sulfide + Ammonium + Pyruvate  (cytosol)
   Genes: WP_004834239.1

7. cysteine synthase, EC 2.5.1.47
   O-Acetyl-L-serine + Hydrogen sulfide => Acetate + L-cysteine + H+  (cytosol)
   Genes: 879305.3.439_5.peg

8. cysteine synthase (Thiosulfate), EC 2.5.1.47
   O-Acetyl-L-serine + Reduced thioredoxin + thiosulfate(2-) <=> Acetate + L-cysteine + H+ + Sulfite + Oxidized thioredoxin  (cytosol)
   Genes: HMPREF9290_RS02215

9. 3-sulfolactate bisulfite-lyase
   3-Sulfolactate <=> H+ + Pyruvate + Sulfite  (cytosol)
   Genes: WP_004834396.1 or HMPREF9290_RS01555

10. L-methionine-S-oxide reductase, reversible, EC 1.8.4.13, 1.8.4.14
   L-Methionine Sulfoxide + Reduced thioredoxin <=> H2O + L-methionine + Oxidized thioredoxin  (cytosol)
   Genes: HMPREF9290_RS00005

11. Methionine Adenosyltransferase, EC 2.5.1.6
   ATP + H2O + L-methionine => S-Adenosyl-L-methionine + phosphate + Diphosphate  (cytosol)
   Genes: HMPREF9290_RS04620

12. 5 methyltetrahydropteroyltriglutamate homocysteine S methyltransferase, EC 2.1.1.14
   5 Methyltetrahydropteroyltri L glutamate + L-homocysteine => L-methionine + Tetrahydropteroyltri L glutamate  (cytosol)
   Genes: 879305.3.1325_18.peg

13. S-adenosylhomocysteine nucleosidase reversible, EC 3.2.2.9
   S-Adenosyl-L-homocysteine + H2O <=> Adenine + S-Ribosyl-L-homocysteine  (cytosol)
   Genes: HMPREF9290_RS06230 and HMPREF9290_RS06230

14. 3-Mercaptolactate:NAD+ Oxidoreductase, EC 1.1.1.27
   3-Mercaptolactate + NAD+ <=> H+ + 3-mercaptopyruvate + NADH  (cytosol)
   Genes: HMPREF9290_RS02615 or WP_004835256.1 or HMPREF9290_RS06560 or WP_004834125.1

15. Serine acetyltransferase (EC 2.3.1.30)
   Acetyl-CoA + L-serine => O-Acetyl-L-serine + CoA  (cytosol)
   Genes: 879305.3.440_1.peg

16. L-Serine Ammonia-Lyase Ec:4.3.1.17
   L-serine => Ammonium + Pyruvate  (cytosol)
   Genes: HMPREF9290_RS07320 and HMPREF9290_RS07325

Genes: WP_004835229.1, HMPREF9290_RS03855, WP_004834761.1, HMPREF9290_RS06230, HMPREF9290_RS02215, WP_004834239.1, 879305.3.439_5.peg, HMPREF9290_RS02615, WP_004835256.1, HMPREF9290_RS06560, WP_004834125.1, HMPREF9290_RS04620, HMPREF9290_RS00005, 879305.3.1325_18.peg, 879305.3.440_1.peg, WP_004834396.1, HMPREF9290_RS01555, HMPREF9290_RS07320, HMPREF9290_RS07325